L-valine degradation in Rhodothalassium salexigens DSM 2132

Class: Amino-acid degradation. Proteins placed by automatic annotation (unreviewed entries).

Member: 3-hydroxyisobutyrate dehydrogenase (EC 1.1.1.31). Genes: EV659_10156 (A0A4R2PQT5)
  3-hydroxy-2-methylpropanoate + NAD(+) = 2-methyl-3-oxopropanoate + NADH + H(+) [RHEA:17681]
